Chromatin organisation > DNA methylation > RNA-independent DNA methylation > chromatin remodeling factor (DDM1)
Eucalyptus grandis, MapMan bin assignment (PLAZA 5.0)

Identifier: 12.5.2.1
Parent bin: Chromatin organisation > DNA methylation > RNA-independent DNA methylation

Genes assigned to this bin (1):
- LOC104419757 (ATP-dependent DNA helicase DDM1)
